Glyoxylate and dicarboxylate metabolism in Photobacterium phosphoreum
Subsystem of Photobacterium_phosphoreum_MAG_01_testmultiplegenomes (TheMEMOLab/SalmonMicrobialGenomeAtlas_SMGA), a genome-scale metabolic model of Photobacterium phosphoreum. It holds 4 reactions and 7 genes.

reaction | equation | compartment | EC | gene rule | PMID
FDHr: formate dehydrogenase | Formate + NAD+ <=> CO2 + NADH | cytosol | - | Photobacterium_phosphoreum_MAG_01__testmultiplegenomes.RAST.CDS.834 or (Photobacterium_phosphoreum_MAG_01__testmultiplegenomes.RAST.CDS.836 or Photobacterium_phosphoreum_MAG_01__testmultiplegenomes.RAST.CDS.837) or Photobacterium_phosphoreum_MAG_01__testmultiplegenomes.RAST.CDS.835 | -
GLXS: Glyoxylate synthase, reversible | CoA + H+ + L-malate <=> Acetyl-CoA + glyoxylate + H2O | cytosol | - | Photobacterium_phosphoreum_MAG_01__testmultiplegenomes.RAST.CDS.59 | -
GLYCLTDy: Glycolate Dehydrogenase (NADP) | glyoxylate + H+ + NADPH => glycolate + NADP+ | cytosol | 1.1.1.79 | Photobacterium_phosphoreum_MAG_01__testmultiplegenomes.RAST.CDS.1103 | -
PGLYCP: Phosphoglycolate Phosphatase | 2-phosphonatoglycolate(3-) + H2O => glycolate + phosphate | cytosol | 3.1.3.18 | Photobacterium_phosphoreum_MAG_01__testmultiplegenomes.RAST.CDS.216 | -